Protein modification > phosphorylation > TKL protein kinase superfamily > protein kinase (PERK)
Secale cereale, MapMan bin assignment (PLAZA 5.0)

Identifier: 18.4.1.22
Parent bin: Protein modification > phosphorylation > TKL protein kinase superfamily

Genes assigned to this bin (15):
GWHGASIY020303, GWHGASIY008331, GWHGASIY015852, GWHGASIY012555, GWHGASIY020296, GWHGASIY042587, GWHGASIY001616, GWHGASIY028562, GWHGASIY004371, GWHGASIY038278, GWHGASIY015959, GWHGASIY016492, GWHGASIY014454, GWHGASIY015322, GWHGASIY000239
